NAD(+) biosynthesis in Paenarthrobacter nitroguajacolicus

Class: Cofactor biosynthesis. Proteins placed by automatic annotation (unreviewed entries).

Sub-pathway: iminoaspartate from L-aspartate (dehydrogenase route)
Step 1 of 1: aspartate dehydrogenase (EC 1.4.1.21). Genes: nadX (FQP90_08345, A0A558H4E1)
  L-aspartate + NAD(+) + H2O = oxaloacetate + NH4(+) + NADH + H(+) [RHEA:11788]
  L-aspartate + NADP(+) + H2O = oxaloacetate + NH4(+) + NADPH + H(+) [RHEA:11784]

Sub-pathway: iminoaspartate from L-aspartate (oxidase route)
Step 1 of 1: L-aspartate oxidase (EC 1.4.3.16). Genes: FQP90_09775 (A0A558H2B7)
  L-aspartate + O2 = iminosuccinate + H2O2 [RHEA:25876]

Sub-pathway: nicotinate D-ribonucleotide from nicotinate
Step 1 of 1: nicotinate phosphoribosyltransferase (EC 6.3.4.21). Genes: FQP90_09985 (A0A558H2I1)
  5-phospho-alpha-D-ribose 1-diphosphate + nicotinate + ATP + H2O = nicotinate beta-D-ribonucleotide + ADP + phosphate + diphosphate [RHEA:36163]

Sub-pathway: quinolinate from L-kynurenine
Step 2 of 3: kynureninase (EC 3.7.1.3). Genes: kynU (FQP90_02690, A0A558HAY9)
  3-hydroxy-L-kynurenine + H2O = 3-hydroxyanthranilate + L-alanine + H(+) [RHEA:25143]
  L-kynurenine + H2O = anthranilate + L-alanine + H(+) [RHEA:16813]

Sub-pathway: quinolinate from iminoaspartate
Step 1 of 1: quinolinate synthase (EC 2.5.1.72). Genes: nadA (FQP90_09780, A0A558H2B6)
  iminosuccinate + dihydroxyacetone phosphate = quinolinate + phosphate + 2 H2O + H(+) [RHEA:25888]

Sub-pathway: nicotinate D-ribonucleotide from quinolinate
Step 1 of 1: nicotinate-nucleotide diphosphorylase (carboxylating) (EC 2.4.2.19). Genes: FQP90_09770 (A0A558H2E2)
  nicotinate beta-D-ribonucleotide + CO2 + diphosphate = quinolinate + 5-phospho-alpha-D-ribose 1-diphosphate + 2 H(+) [RHEA:12733]

Sub-pathway: deamido-NAD(+) from nicotinate D-ribonucleotide
Step 1 of 1: nicotinate-nucleotide adenylyltransferase (EC 2.7.7.18). Genes: nadD (FQP90_14080, A0A558GXP5)
  nicotinate beta-D-ribonucleotide + ATP + H(+) = deamido-NAD(+) + diphosphate [RHEA:22860]

Sub-pathway: NAD(+) from deamido-NAD(+) (ammonia route)
Step 1 of 1: NAD(+) synthase (EC 6.3.1.5). Genes: nadE (FQP90_19435, A0A558GQW3)
  deamido-NAD(+) + NH4(+) + ATP = AMP + diphosphate + NAD(+) + H(+) [RHEA:21188]
